IMP biosynthesis via de novo pathway in Halalkalibacter okhensis

Class: Purine metabolism. Proteins placed by automatic annotation (unreviewed entries).

Sub-pathway: IMP from 5-formamido-1-(5-phospho-D-ribosyl)imidazole-4-carboxamide
Step 1 of 1: IMP cyclohydrolase (EC 3.5.4.10); phosphoribosylaminoimidazolecarboxamide formyltransferase (EC 2.1.2.3). Genes: purH (LQ50_23145, A0A0B0IDG6)
  IMP + H2O = 5-formamido-1-(5-phospho-D-ribosyl)imidazole-4-carboxamide [RHEA:18445]
  (6R)-10-formyltetrahydrofolate + 5-amino-1-(5-phospho-beta-D-ribosyl)imidazole-4-carboxamide = 5-formamido-1-(5-phospho-D-ribosyl)imidazole-4-carboxamide + (6S)-5,6,7,8-tetrahydrofolate [RHEA:22192]

Sub-pathway: N(1)-(5-phospho-D-ribosyl)glycinamide from 5-phospho-alpha-D-ribose 1-diphosphate
Step 1 of 2: amidophosphoribosyltransferase (EC 2.4.2.14). Genes: purF (LQ50_23160, A0A0B0IB72)
  5-phospho-beta-D-ribosylamine + L-glutamate + diphosphate = 5-phospho-alpha-D-ribose 1-diphosphate + L-glutamine + H2O [RHEA:14905]
Step 2 of 2: phosphoribosylamine--glycine ligase (EC 6.3.4.13). Genes: purD (LQ50_23140, A0A0B0I6L1)
  5-phospho-beta-D-ribosylamine + glycine + ATP = N(1)-(5-phospho-beta-D-ribosyl)glycinamide + ADP + phosphate + H(+) [RHEA:17453]

Sub-pathway: N(2)-formyl-N(1)-(5-phospho-D-ribosyl)glycinamide from N(1)-(5-phospho-D-ribosyl)glycinamide (10-formyl THF route)
Step 1 of 1: phosphoribosylglycinamide formyltransferase 1 (EC 2.1.2.2). Genes: purN (LQ50_23150, A0A0B0I9Z3)
  N(1)-(5-phospho-beta-D-ribosyl)glycinamide + (6R)-10-formyltetrahydrofolate = N(2)-formyl-N(1)-(5-phospho-beta-D-ribosyl)glycinamide + (6S)-5,6,7,8-tetrahydrofolate + H(+) [RHEA:15053]

Sub-pathway: N(2)-formyl-N(1)-(5-phospho-D-ribosyl)glycinamide from N(1)-(5-phospho-D-ribosyl)glycinamide (formate route)
Step 1 of 1: phosphoribosylglycinamide formyltransferase 2 (EC 6.3.1.21). Genes: purT (LQ50_04605, A0A0B0IJJ9)
  N(1)-(5-phospho-beta-D-ribosyl)glycinamide + formate + ATP = N(2)-formyl-N(1)-(5-phospho-beta-D-ribosyl)glycinamide + ADP + phosphate + H(+) [RHEA:24829]

Sub-pathway: 5-amino-1-(5-phospho-D-ribosyl)imidazole from N(2)-formyl-N(1)-(5-phospho-D-ribosyl)glycinamide
Step 1 of 2: phosphoribosylformylglycinamidine synthase (EC 6.3.5.3). Genes: purL (LQ50_23165, A0A0B0I6L5), purS (LQ50_23175, A0A0B0I9Z5)
  N(2)-formyl-N(1)-(5-phospho-beta-D-ribosyl)glycinamide + L-glutamine + ATP + H2O = 2-formamido-N(1)-(5-O-phospho-beta-D-ribosyl)acetamidine + L-glutamate + ADP + phosphate + H(+) [RHEA:17129]
Step 1 of 2: phosphoribosylformylglycinamidine synthase (EC 6.3.5.3); glutaminase (EC 3.5.1.2). Genes: purQ (LQ50_23170, A0A0B0IDG9)
  N(2)-formyl-N(1)-(5-phospho-beta-D-ribosyl)glycinamide + L-glutamine + ATP + H2O = 2-formamido-N(1)-(5-O-phospho-beta-D-ribosyl)acetamidine + L-glutamate + ADP + phosphate + H(+) [RHEA:17129]
  L-glutamine + H2O = L-glutamate + NH4(+) [RHEA:15889]
Step 2 of 2: phosphoribosylformylglycinamidine cyclo-ligase (EC 6.3.3.1). Genes: purM (LQ50_23155, A0A0B0IEL2)
  2-formamido-N(1)-(5-O-phospho-beta-D-ribosyl)acetamidine + ATP = 5-amino-1-(5-phospho-beta-D-ribosyl)imidazole + ADP + phosphate + H(+) [RHEA:23032]

Sub-pathway: 5-amino-1-(5-phospho-D-ribosyl)imidazole-4-carboxylate from 5-amino-1-(5-phospho-D-ribosyl)imidazole (N5-CAIR route)
Step 1 of 2: 5-(carboxyamino)imidazole ribonucleotide synthase (EC 6.3.4.18). Genes: purK (LQ50_23190, A0A0B0I6M0)
  5-amino-1-(5-phospho-beta-D-ribosyl)imidazole + hydrogencarbonate + ATP = 5-carboxyamino-1-(5-phospho-D-ribosyl)imidazole + ADP + phosphate + 2 H(+) [RHEA:19317]
Step 2 of 2: 5-(carboxyamino)imidazole ribonucleotide mutase (EC 5.4.99.18). Genes: purE (LQ50_23195, A0A0B0IDH4)
  5-carboxyamino-1-(5-phospho-D-ribosyl)imidazole + H(+) = 5-amino-1-(5-phospho-D-ribosyl)imidazole-4-carboxylate [RHEA:13193]

Sub-pathway: 5-amino-1-(5-phospho-D-ribosyl)imidazole-4-carboxamide from 5-amino-1-(5-phospho-D-ribosyl)imidazole-4-carboxylate
Step 1 of 2: phosphoribosylaminoimidazolesuccinocarboxamide synthase (EC 6.3.2.6). Genes: purC (LQ50_23180, A0A0B0IEL8)
  5-amino-1-(5-phospho-D-ribosyl)imidazole-4-carboxylate + L-aspartate + ATP = (2S)-2-[5-amino-1-(5-phospho-beta-D-ribosyl)imidazole-4-carboxamido]succinate + ADP + phosphate + 2 H(+) [RHEA:22628]
Step 2 of 2: adenylosuccinate lyase (EC 4.3.2.2). Genes: LQ50_23185 (A0A0B0IB78)
  N(6)-(1,2-dicarboxyethyl)-AMP = fumarate + AMP [RHEA:16853]
  (2S)-2-[5-amino-1-(5-phospho-beta-D-ribosyl)imidazole-4-carboxamido]succinate = 5-amino-1-(5-phospho-beta-D-ribosyl)imidazole-4-carboxamide + fumarate [RHEA:23920]

Sub-pathway: formate from 10-formyl-5,6,7,8-tetrahydrofolate
Step 1 of 1: formyltetrahydrofolate deformylase (EC 3.5.1.10). Genes: purU (LQ50_13685, A0A0B0IFK9)
  (6R)-10-formyltetrahydrofolate + H2O = (6S)-5,6,7,8-tetrahydrofolate + formate + H(+) [RHEA:19833]
